# Phosphotransferase system (PTS) - Agrobacterium radiobacter
KEGG pathway arai02060
Organism: Agrobacterium radiobacter (Prokaryotes > Bacteria > Alphaproteobacteria > Agrobacterium)
Derived from the reference map by orthology, which does not show that the pathway is active here.
Only part of this genome's gene assignments is listed here.
Class: Environmental Information Processing > Membrane transport

The phosphoenolpyruvate (PEP)-dependent phosphotransferase system (PTS) is a major mechanism used by bacteria for uptake of carbohydrates, particularly hexoses, hexitols, and disaccharides, where the source of energy is from PEP. The PTS consists of two general components, enzyme I (EI) and histidine phosphocarrier protein (HPr), and of membrane-bound sugar specific permeases (enzymes II). Each enzyme II (EII) complex consists of one or two hydrophobic integral membrane domains (domains C and D) and two hydrophilic domains (domains A and B). EII complexes may exist as distinct proteins or as a single multidomain protein. The PTS catalyzes the uptake of carbohydrates and their conversion into their respective phosphoesters during transport. There are four successive phosphoryl transfers in the PTS. Initial autophosphorylation of EI, using PEP as a substrate, is followed by transfer of the phosphoryl group from EI to HPr. EIIA catalyzes the self-phosphoryl transfer from HPr after which the phosphoryl group is transferred to histidine or cysteine residues of EIIB. The sugar is transported through the membrane-bound EIIC and is phosphorylated by the appropriate sugar-specific EIIB.

Interactions and regulation (reference wiring, genes placed by orthology)
- Nitrogen is linked to ptsN (relation type not given).

Genes
- ptsN (ACN9MK_00035): nitrogen PTS system EIIA component [K02806; EC 2.7.1.-]
